Aromatic amino acid biosynthesis in Paludibacterium paludis BCRC 80514

Genome GCF_018802605.1 (Betaproteobacteria); 18 of 23 orthologous groups present.

- AroGA, 3-deoxy-D-arabino-heptulosonate 7-phosphate (DAHP) synthase (COG2876; EC 2.5.1.54): JNO50_RS09900 (WP_189535372.1, 328 aa)
  D-erythrose 4-phosphate + phosphoenolpyruvate + H2O = 7-phospho-2-dehydro-3-deoxy-D-arabino-heptonate + phosphate
- AroG1, 3-deoxy-D-arabino-heptulosonate 7-phosphate (DAHP) synthase (COG0722; EC 2.5.1.54): JNO50_RS00490 (WP_189532717.1, 354 aa)
  D-erythrose 4-phosphate + phosphoenolpyruvate + H2O = 7-phospho-2-dehydro-3-deoxy-D-arabino-heptonate + phosphate
- AroB, 3-dehydroquinate synthetase (COG0337; EC 4.2.3.4): JNO50_RS02365 (WP_189533834.1, 365 aa), JNO50_RS07770 (WP_189535859.1, 423 aa)
  7-phospho-2-dehydro-3-deoxy-D-arabino-heptonate = 3-dehydroquinate + phosphate
- AroQ, 3-dehydroquinate dehydratase (COG0757; EC 4.2.1.10): JNO50_RS16085 (WP_229804383.1, 149 aa)
  3-dehydroquinate = 3-dehydroshikimate + H2O
- AroE, Shikimate 5-dehydrogenase (COG0169; EC 1.1.1.25): JNO50_RS04260 (WP_189536404.1, 273 aa)
  shikimate + NADP(+) = 3-dehydroshikimate + NADPH + H(+)
- AroK, Shikimate kinase (COG0703; EC 2.7.1.71): JNO50_RS02370 (WP_189533832.1, 181 aa)
  shikimate + ATP = 3-phosphoshikimate + ADP + H(+)
- AroA, 5-enolpyruvylshikimate-3-phosphate synthase (COG0128; EC 2.5.1.19): JNO50_RS05050 (WP_189532219.1, 428 aa)
  3-phosphoshikimate + phosphoenolpyruvate = 5-O-(1-carboxyvinyl)-3-phosphoshikimate + phosphate
- AroC, Chorismate synthase (COG0082; EC 4.2.3.5): JNO50_RS15040 (WP_189530232.1, 366 aa)
  5-O-(1-carboxyvinyl)-3-phosphoshikimate = chorismate + phosphate
- PheA, Chorismate mutase (COG1605; EC 5.4.99.5): JNO50_RS09920 (WP_189535380.1, 357 aa)
  chorismate = prephenate
- PheA2, Prephenate dehydratase (COG0077; EC 4.2.1.51): JNO50_RS09920 (WP_189535380.1, 357 aa)
  prephenate + H(+) = 3-phenylpyruvate + CO2 + H2O
- TyrA, Prephenate dehydrogenase (COG0287; EC 1.3.1.12): JNO50_RS05035 (WP_189532213.1, 294 aa)
  prephenate + NAD(+) = 3-(4-hydroxyphenyl)pyruvate + CO2 + NADH
- TrpE, Anthranilate/para-aminobenzoate synthases component I (COG0147): JNO50_RS03180 (WP_215796474.1, 473 aa), JNO50_RS11775 (WP_189534133.1, 487 aa)
- PabA, Anthranilate/para-aminobenzoate synthase component II (glutamine amidotransferase) (COG0512): JNO50_RS03185 (WP_215796475.1, 189 aa), JNO50_RS11170 (WP_189534775.1, 189 aa)
- TrpD, Anthranilate phosphoribosyltransferase glycosyltransferase domain (COG0547; EC 2.4.2.18): JNO50_RS11175 (WP_189534774.1, 342 aa)
  N-(5-phospho-beta-D-ribosyl)anthranilate + diphosphate = 5-phospho-alpha-D-ribose 1-diphosphate + anthranilate
- TrpF, Phosphoribosylanthranilate isomerase (COG0135; EC 5.3.1.24): JNO50_RS06290 (WP_189531178.1, 205 aa)
  N-(5-phospho-beta-D-ribosyl)anthranilate = 1-(2-carboxyphenylamino)-1-deoxy-D-ribulose 5-phosphate
- TrpC, Indole-3-glycerol phosphate synthase (COG0134; EC 4.1.1.48): JNO50_RS12085 (WP_189534064.1, 263 aa)
  1-(2-carboxyphenylamino)-1-deoxy-D-ribulose 5-phosphate + H(+) = (1S,2R)-1-C-(indol-3-yl)glycerol 3-phosphate + CO2 + H2O
- TrpA, Tryptophan synthase alpha chain (COG0159; EC 4.2.1.20): JNO50_RS06300 (WP_189531173.1, 262 aa)
  (1S,2R)-1-C-(indol-3-yl)glycerol 3-phosphate + L-serine = D-glyceraldehyde 3-phosphate + L-tryptophan + H2O
- TrpB, Tryptophan synthase beta chain (COG0133; EC 4.2.1.20): JNO50_RS06295 (WP_189531176.1, 399 aa)
  (1S,2R)-1-C-(indol-3-yl)glycerol 3-phosphate + L-serine = D-glyceraldehyde 3-phosphate + L-tryptophan + H2O
Not found in this genome: AroG2 (COG3200), AroD (COG0710), AroK2 (COG1685), AroH (COG4401), TrpB2 (COG1350)
